Organism: Miscanthus sinensis
Source: MapMan bin assignment (PLAZA 5.0)

Genes assigned to this bin (2):
- Misin01G083300
- Misin02G071100

MapMan bin: Protein homeostasis > autophagy > phagophore expansion > ATG12-ATG5-ATG16 conjugation system > regulatory factor (ATG16)
Identifier: 19.3.3.3.3
Parent bin: Protein homeostasis > autophagy > phagophore expansion > ATG12-ATG5-ATG16 conjugation system
